One subsystem of EMBL GEMs Niastella vici DJ57, a genome-scale metabolic model of Niastella vici DJ57: 4 reactions and 3 genes.
The model file names no subsystems; reactions are grouped by the subsystem or pathway that their identifiers have in BiGG, VMH, KEGG or MetaCyc, so a group may be only a fragment of its pathway.

- 2,3-Dihydrodipicolinate + H+ + NADH ⇌ NAD+ + 2,3,4,5-Tetrahydrodipicolinate in the cytosol. Dihydrodipicolinate reductase (NADH) reversible (EC 1.3.1.26), encoded by WP_081148538.1.
- Acetyl-CoA + H2O + 2,3,4,5-Tetrahydrodipicolinate → CoA + N-Acetyl-L-2-amino-6-oxopimelate in the cytosol. L-2,3,4,5-tetrahydrodipicolinate N2-acetyltransferase (EC 2.3.1.89), encoded by WP_081147002.1.
- L-Glutamate + N-Acetyl-L-2-amino-6-oxopimelate ⇌ 2-Oxoglutarate + N6-Acetyl-LL-2,6-diaminoheptanedioate in the cytosol. E N-acetyl-L,L-diaminopimelate aminotransferase (EC 2.6.1.-), encoded by WP_081146730.1.
- H2O + N6-Acetyl-LL-2,6-diaminoheptanedioate ⇌ LL-2,6-Diaminoheptanedioate + Acetate in the cytosol. N-acetyl-L,L-diaminopimelate deacetylase (EC 3.5.1.47), no gene assigned.

Genes: WP_081146730.1, WP_081148538.1, WP_081147002.1

Subsystem: Lysine biosynthesis